One subsystem of EMBL GEMs Fictibacillus enclensis NIO 1003, a genome-scale metabolic model of Fictibacillus enclensis NIO 1003: 20 reactions and 24 genes.
The model file names no subsystems; reactions are grouped by the subsystem or pathway that their identifiers have in BiGG, VMH, KEGG or MetaCyc, so a group may be only a fragment of its pathway.

- L-Aspartate + GTP + IMP -> N6-(1,2-Dicarboxyethyl)-AMP + GDP + 2 H+ + Phosphate in the cytosol. Adenylosuccinate synthase (EC 6.3.4.4), encoded by WP_061973137.1.
- N6-(1,2-Dicarboxyethyl)-AMP <-> AMP + Fumarate in the cytosol. Adenylsuccinate lyase (EC 4.3.2.2), encoded by WP_061975008.1.
- (S)-2-[5-Amino-1-(5-phospho-D-ribosyl)imidazole-4-carboxamido]succinate <-> 5-Amino-1-(5-Phospho-D-ribosyl)imidazole-4-carboxamide + Fumarate in the cytosol. Adenylosuccinate lyase (EC 4.3.2.2), encoded by WP_061975008.1.
- 10-Formyltetrahydrofolate + 5-Amino-1-(5-Phospho-D-ribosyl)imidazole-4-carboxamide <-> 5-Formamido-1-(5-phospho-D-ribosyl)imidazole-4-carboxamide + 5,6,7,8-Tetrahydrofolate in the cytosol. Phosphoribosylaminoimidazolecarboxamide formyltransferase (EC 2.1.2.3), encoded by WP_061974994.1.
- 10-Formyltetrahydrofolate + N1-(5-Phospho-D-ribosyl)glycinamide <-> N2-Formyl-N1-(5-phospho-D-ribosyl)glycinamide + H+ + 5,6,7,8-Tetrahydrofolate in the cytosol. Phosphoribosylglycinamide formyltransferase (EC 2.1.2.2), encoded by WP_061974996.1.
- ATP + N2-Formyl-N1-(5-phospho-D-ribosyl)glycinamide + L-Glutamine + H2O -> ADP + 2-(Formamido)-N1-(5-phospho-D-ribosyl)acetamidine + L-Glutamate + H+ + Phosphate in the cytosol. Phosphoribosylformylglycinamidine synthase (EC 6.3.5.3), encoded by WP_061975373.1.
- 5-amino-1-(5-phospho-D-ribosyl)imidazole + ATP + Bicarbonate -> 5-phosphoribosyl-5-carboxyaminoimidazole + ADP + H+ + Phosphate in the cytosol. Phosphoribosylaminoimidazole carboxylase (EC 6.3.4.18), encoded by WP_061975123.1.
- 5-amino-1-(5-phospho-D-ribosyl)imidazole-4-carboxylate <-> 5-phosphoribosyl-5-carboxyaminoimidazole in the cytosol. Phosphoribosylaminoimidazole carboxylase (mutase rxn) (EC 5.4.99.18), encoded by WP_061975123.1.
- L-Aspartate + Carbamoyl phosphate -> N-Carbamoyl-L-aspartate + H+ + Phosphate in the cytosol. Aspartate carbamoyltransferase (EC 2.1.3.2), encoded by WP_061969302.1.
- (S)-Dihydroorotate + H2O <-> N-Carbamoyl-L-aspartate + H+ in the cytosol. Dihydroorotase (EC 3.5.2.3), encoded by WP_061969304.1 or WP_061974303.1 or WP_061974482.1.
- ATP + L-Glutamine + H2O + UTP -> ADP + CTP + L-Glutamate + 2 H+ + Phosphate in the cytosol. CTP synthase (glutamine) (EC 6.3.4.2), encoded by WP_061973433.1.
- (S)-Dihydroorotate + O2 -> Hydrogen peroxide + Orotate in the cytosol. Dihydoorotic acid dehydrogenase  irreversible (EC 1.3.99.11), encoded by WP_061969310.1 and WP_061969312.1.
- Orotidine 5'-phosphate + Diphosphate <-> Orotate + 5-Phospho-alpha-D-ribose 1-diphosphate in the cytosol. Orotate phosphoribosyltransferase (EC 2.4.2.10), encoded by WP_061969316.1.
- L-Glutamine + H2O + 5-Phospho-alpha-D-ribose 1-diphosphate -> L-Glutamate + Diphosphate + 5-Phospho-beta-D-ribosylamine in the cytosol. Glutamine phosphoribosyldiphosphate amidotransferase (EC 2.4.2.14), encoded by WP_061974999.1.
- ATP + Glycine + 5-Phospho-beta-D-ribosylamine <-> ADP + N1-(5-Phospho-D-ribosyl)glycinamide + H+ + Phosphate in the cytosol. Phosphoribosylglycinamide synthase (EC 6.3.4.13), encoded by WP_061974992.1.
- H2O + IMP + Nicotinamide adenine dinucleotide -> H+ + Nicotinamide adenine dinucleotide - reduced + Xanthosine 5'-phosphate in the cytosol. IMP dehydrogenase (EC 1.1.1.205), encoded by WP_061969200.1 or WP_061970728.1 or WP_061974618.1 or WP_061976013.1.
- ATP + L-Glutamine + H2O + Xanthosine 5'-phosphate -> AMP + L-Glutamate + GMP + 2 H+ + Diphosphate in the cytosol. GMP synthase (EC 6.3.5.2), encoded by WP_061975573.1.
- DATP + GMP <-> DADP + GDP in the cytosol. Guanylate kinase  GMPdATP (EC 2.7.4.8), encoded by WP_061969324.1.
- H+ + Orotidine 5'-phosphate -> CO2 + UMP in the cytosol. Orotidine-5'-phosphate decarboxylase (EC 4.1.1.23), encoded by WP_061969314.1.
- 5-amino-1-(5-phospho-D-ribosyl)imidazole-4-carboxylate + L-Aspartate + ATP -> (S)-2-[5-Amino-1-(5-phospho-D-ribosyl)imidazole-4-carboxamido]succinate + ADP + H+ + Phosphate in the cytosol. Phosphoribosylaminoimidazolesuccinocarboxamide synthase (EC 6.3.2.6), encoded by WP_061975007.1.

Genes: WP_061975008.1, WP_061973137.1, WP_061974994.1, WP_061975123.1, WP_061969302.1, WP_061973433.1, WP_061969310.1, WP_061969312.1, WP_061969304.1, WP_061974303.1, WP_061974482.1, WP_061974996.1, WP_061969324.1, WP_061974999.1, WP_061975573.1, WP_061969200.1, WP_061970728.1, WP_061974618.1, WP_061976013.1, WP_061969314.1, WP_061969316.1, WP_061974992.1, WP_061975007.1, WP_061975373.1

Subsystem: Purine and Pyrimidine Biosynthesis